Organism: Hemisphaericaspora subhashii. Proteins placed by automatic annotation (unreviewed entries).

Sub-pathway: succinate from succinyl-CoA (ligase route)
Step 1 of 1: succinate--CoA ligase (ADP-forming) (EC 6.2.1.5). Genes: J8A68_003833 (A0A8J5QLE5), J8A68_004036 (A0A8J5UGC2)
  succinate + ATP + CoA = succinyl-CoA + ADP + phosphate [RHEA:17661]

Pathway: tricarboxylic acid cycle (carbohydrate metabolism) in Hemisphaericaspora subhashii.
